Organism: Zea mays CML228
Source: MaizeGDB_E2P2_CML228 E2P2 pathway table (computationally predicted pathway/genome database)

Reaction steps:
1. H+ + AMP + H2O => IMP + ammonium (EC 3.5.4.17, 3.5.4.6)
   no enzyme is linked to this step in the database
2. IMP + H2O + NAD+ <=> XMP + NADH + H+ (EC 1.1.1.205)
   enzyme: IMP dehydrogenase, encoded by Zm00022ab057750, Zm00022ab060050, Zm00022ab060080, Zm00022ab089680, Zm00022ab216120
3. XMP + H2O => xanthosine + phosphate (EC 3.1.3.5)
   enzyme: 5'-nucleotidase, encoded by Zm00022ab059610, Zm00022ab156740, Zm00022ab220980, Zm00022ab308140, Zm00022ab319150, Zm00022ab339810, Zm00022ab367640
4. xanthosine + H2O => D-ribofuranose + xanthine (EC 3.2.2.1)
   enzyme: purine nucleosidase, encoded by Zm00022ab096940
5. IMP + H2O => inosine + phosphate (EC 3.1.3.99, 3.1.3.5)
   no enzyme is linked to this step in the database
   follows step 1
6. inosine + H2O => D-ribofuranose + hypoxanthine (EC 3.2.2.2)
   enzyme: inosine nucleosidase, encoded by Zm00022ab128610, Zm00022ab339860, Zm00022ab348690, Zm00022ab355740, Zm00022ab357540, Zm00022ab414620
7. hypoxanthine + NAD+ + H2O => xanthine + NADH + H+ (EC 1.17.1.4)
   no enzyme is linked to this step in the database
8. xanthine + NAD+ + H2O <=> urate + NADH + H+ (EC 1.17.1.4)
   enzyme: xanthine dehydrogenase, encoded by Zm00022ab020770
   follows step 4

Genes (20): Zm00022ab057750, Zm00022ab060050, Zm00022ab060080, Zm00022ab089680, Zm00022ab216120, Zm00022ab059610, Zm00022ab156740, Zm00022ab220980, Zm00022ab308140, Zm00022ab319150, Zm00022ab339810, Zm00022ab367640, Zm00022ab096940, Zm00022ab128610, Zm00022ab339860, Zm00022ab348690, Zm00022ab355740, Zm00022ab357540, Zm00022ab414620, Zm00022ab020770

This is the pathway adenosine nucleotides degradation I

Identifier: PWY-6596
Synonyms: purine nucleotide catabolism
Pathway class: Adenosine Nucleotide Degradation
Evidence in the reference record: computational

Summary (from the reference record of this pathway):
General Background The distinction between nucleoside degradation and salvage is not always straight forward. A general rule is that degradation pathways start with the nucleotide forms and convert them to simpler forms, eventually leading to complete mineralization, while salvage pathways start with either the nucleoside or the free base form, and convert those to the nucleotide forms. Nucleotide recycling is achieved by a combination of both types - a nucleotide is partially degraded via a degradation pathway, but the products are shuttled into a salvage pathway rather then towrds complete mineralization. About This Pathway In most plants, purine nucleotides are completely degraded to CO2 and ammonia via the ureides S-allantoin and allantoate. This degradation proceeds via the intermediates xanthine and urate. The initial step of AMP degradation is the conversion of AMP to IMP, which is converted to xanthine in two alternative routes, via xanthosine or hypoxanthine. The product of this pathway, urate, is converted to to S-allantoin as described in urate degradation to allantoin. The plant pathway is very similar to that found in mammals. However, mammals do not have the enzyme guanosine deaminase (EC 3.5.4.15) [PMID 14725335] (see purine nucleotides degradation II (aerobic)).
